Agmatine biosynthesis in Thalictrum thalictroides

Class: Amine and polyamine biosynthesis. Proteins placed by automatic annotation (unreviewed entries).

Sub-pathway: agmatine from L-arginine
Step 1 of 1: arginine decarboxylase (EC 4.1.1.19). Genes: FRX31_030290 (A0A7J6V573), FRX31_030286 (A0A7J6V6S9)
  L-arginine + H(+) = agmatine + CO2 [RHEA:17641]
